28045.6 (emmamglass/ProbioticsAndWomensHealth): Thiamine metabolism
Organism: Mycobacterium celatum
9 reactions and 11 genes.
The model file names no subsystems; reactions are grouped by the subsystem or pathway that their identifiers have in BiGG, VMH, KEGG or MetaCyc, so a group may be only a fragment of its pathway.
Gene identifiers with a prefix, such as mxe:MYXE_44010, appear to be sequence matches in KEGG and can belong to other species.

1. glycine oxidase, EC 1.4.3.19
   Glycine -> Iminoglycine + 2 H+  (cytosol)
   Genes: mxe:MYXE_44010

2. Thiamin Hydrolase, EC 3.5.99.2
   Toxopyrimidine + 4-Methyl-5--2-hydroxyethyl-thiazole -> H2O + Thiamin  (cytosol)
   Genes: mnv:MNVI_42170

3. 1-Deoxy-D-Xylulose-5-Phosphate Synthase, EC 2.2.1.7
   Pyruvate + H+ + Glyceraldehyde3-phosphate -> 1-deoxy-D-xylulose5-phosphate + CO2  (cytosol)
   Genes: mxe:MYXE_31010

4. Hydroxymethylpyrimidine Kinase (Phosphorylating), EC 2.7.1.49
   ATP + Toxopyrimidine <-> ADP + H+ + 4-Amino-5-phosphomethyl-2-methylpyrimidine  (cytosol)
   Genes: mnv:MNVI_22140

5. Hydroxymethylpyrimidine Phosphokinase, EC 2.7.4.7
   4-Amino-5-phosphomethyl-2-methylpyrimidine + ATP <-> ADP + 4-Amino-2-methyl-5-diphosphomethylpyrimidine  (cytosol)
   Genes: mnv:MNVI_22140

6. Tmp-Ppase, EC 2.5.1.3
   4-Methyl-5--2-phosphoethyl-thiazole + 4-Amino-2-methyl-5-diphosphomethylpyrimidine + H+ <-> PPi + Thiamine phosphate  (cytosol)
   Genes: plh:VT85_09140 or saci:Sinac_4788 or mxe:MYXE_44020

7. Rxnqt-4191.D, EC 3.1.3.-, 3.1.3.100, 3.1.3.2
   Thiamine phosphate + H2O -> Thiamin + Phosphate + H+  (cytosol)
   Genes: psuu:Psuf_007680 or mav:MAV_4184

8. Thiamin Diphosphate Phosphohydrolase, EC 3.6.1.15
   H2O + TPP <-> Phosphate + H+ + Thiamine phosphate  (cytosol)
   Genes: psuu:Psuf_007680 or mav:MAV_4184

9. ATP:thiamin-phosphate phosphotransferase, EC 2.7.4.16
   ATP + Thiamine phosphate -> ADP + TPP  (cytosol)
   Genes: mnv:MNVI_31530 or pchi:PC41400_04875